Glycine, serine, alanine, and threonine metabolism in Chryseobacterium haifense DSM 19056
Subsystem of EMBL GEMs Chryseobacterium haifense DSM 19056, a genome-scale metabolic model of Chryseobacterium haifense DSM 19056. It holds 3 reactions and 3 genes.
The model file names no subsystems; reactions are grouped by the subsystem or pathway that their identifiers have in BiGG, VMH, KEGG or MetaCyc, so a group may be only a fragment of its pathway.

1. Glycine C acetyltransferase  irreversible (GLYATi), EC 2.3.1.37
   L-2-Amino-3-oxobutanoate + CoA → Acetyl-CoA + Glycine  (cytosol)
   Genes: WP_088263769.1

2. L-allo-Threonine Aldolase (THRA2i), EC 4.1.2.5
   L-Allo-threonine → Acetaldehyde + Glycine  (cytosol)
   Genes: WP_088263371.1

3. Threonine aldolase (THRAi), EC 4.1.2.5
   L-Threonine → Acetaldehyde + Glycine  (cytosol)
   Genes: WP_031501881.1 or WP_088263371.1